Thiamine metabolism - Spirosoma endbachense
KEGG pathway senf00730
Organism: Spirosoma endbachense (Prokaryotes > Bacteria > Bacteroidota > Spirosoma)
Projected from a reference pathway through KEGG orthologs, so not all of it need apply to this organism.
Class: Metabolism > Metabolism of cofactors and vitamins

[Thiamine salvage pathway, HMP/HET => TMP (module M00899, complete in this genome)]
(1) 5-(2-Hydroxyethyl)-4-methylthiazole => 4-Methyl-5-(2-phosphooxyethyl)thiazole. ATP + 5-(2-Hydroxyethyl)-4-methylthiazole <=> ADP + 4-Methyl-5-(2-phosphooxyethyl)thiazole (R04448, EC 2.7.1.50). Catalysed by hydroxyethylthiazole kinase: thiM (GJR95_25760).
(2) New starting compound: 4-Amino-5-hydroxymethyl-2-methylpyrimidine => 4-Amino-2-methyl-5-(phosphooxymethyl)pyrimidine. ATP + 4-Amino-5-hydroxymethyl-2-methylpyrimidine <=> ADP + 4-Amino-2-methyl-5-(phosphooxymethyl)pyrimidine (R03471, EC 2.7.1.49). Catalysed by hydroxymethylpyrimidine/phosphomethylpyrimidine kinase: thiD (GJR95_25750).
(3) 4-Amino-2-methyl-5-(phosphooxymethyl)pyrimidine => 4-Amino-5-hydroxymethyl-2-methylpyrimidine diphosphate. ATP + 4-Amino-2-methyl-5-(phosphooxymethyl)pyrimidine <=> ADP + 4-Amino-5-hydroxymethyl-2-methylpyrimidine diphosphate (R04509, EC 2.7.4.7). Catalysed by hydroxymethylpyrimidine/phosphomethylpyrimidine kinase: thiD.
(4) 4-Amino-5-hydroxymethyl-2-methylpyrimidine diphosphate + 4-Methyl-5-(2-phosphooxyethyl)thiazole => Thiamin monophosphate. 4-Amino-5-hydroxymethyl-2-methylpyrimidine diphosphate + 4-Methyl-5-(2-phosphooxyethyl)thiazole <=> Diphosphate + Thiamin monophosphate (R03223, EC 2.5.1.3). Catalysed by thiamine-phosphate pyrophosphorylase: GJR95_02250, GJR95_02270, thiE (GJR95_25755).

[Thiamine biosynthesis, prokaryotes, AIR (+ DXP/tyrosine) => TMP/TPP (module M00127, partly present)]
(1) Sulfur-carrier protein => Adenylyl-[sulfur-carrier protein]. Reaction R07459. No gene is listed for this step.
(2) Adenylyl-[sulfur-carrier protein] => Thiocarboxy-[sulfur-carrier protein]. Reaction R07461. No gene is listed for this step.
(3) New starting compound: L-Tyrosine => Iminoglycine. L-Tyrosine + S-Adenosyl-L-methionine + Reduced acceptor <=> Iminoglycine + 4-Cresol + 5'-Deoxyadenosine + L-Methionine + Acceptor (R10246, EC 4.1.99.19). Catalysed by 2-iminoacetate synthase: thiH (GJR95_02260).
(4) 1-Deoxy-D-xylulose 5-phosphate + Iminoglycine + Thiocarboxy-[sulfur-carrier protein] => 2-[(2R,5Z)-2-Carboxy-4-methylthiazol-5(2H)-ylidene]ethyl phosphate. 1-Deoxy-D-xylulose 5-phosphate + Iminoglycine + Thiocarboxy-[sulfur-carrier protein] <=> 2-[(2R,5Z)-2-Carboxy-4-methylthiazol-5(2H)-ylidene]ethyl phosphate + Sulfur-carrier protein + 2 H2O (R10247, EC 2.8.1.10). Catalysed by thiazole synthase: GJR95_02255.
(5) 2-[(2R,5Z)-2-Carboxy-4-methylthiazol-5(2H)-ylidene]ethyl phosphate => 2-(2-Carboxy-4-methylthiazol-5-yl)ethyl phosphate. Reaction R09977. No gene is listed for this step.
(6) New starting compound: Aminoimidazole ribotide => 4-Amino-2-methyl-5-(phosphooxymethyl)pyrimidine. Aminoimidazole ribotide + S-Adenosyl-L-methionine <=> 4-Amino-2-methyl-5-(phosphooxymethyl)pyrimidine + 5'-Deoxyadenosine + L-Methionine + Formate + CO (R03472, EC 4.1.99.17). Catalysed by phosphomethylpyrimidine synthase: thiC (GJR95_02245).
(7) 4-Amino-2-methyl-5-(phosphooxymethyl)pyrimidine => 4-Amino-5-hydroxymethyl-2-methylpyrimidine diphosphate. Reaction R04509 (thiD), as in step 3 of module M00899.
(8) 4-Amino-5-hydroxymethyl-2-methylpyrimidine diphosphate + 2-(2-Carboxy-4-methylthiazol-5-yl)ethyl phosphate => Thiamin monophosphate. 4-Amino-5-hydroxymethyl-2-methylpyrimidine diphosphate + 2-(2-Carboxy-4-methylthiazol-5-yl)ethyl phosphate <=> Thiamin monophosphate + Diphosphate + CO2 (R10712, EC 2.5.1.3). Catalysed by thiamine-phosphate pyrophosphorylase: GJR95_02250, GJR95_02270, thiE.
(9) Thiamin monophosphate => Thiamin diphosphate. ATP + Thiamin monophosphate <=> ADP + Thiamin diphosphate (R00617, EC 2.7.4.16). Catalysed by thiamine-monophosphate kinase: thiL (GJR95_11045).

[Further reactions]
Thiamin monophosphate => Thiamine. Thiamin monophosphate + H2O <=> Thiamine + Orthophosphate (R02135, EC 3.1.3.1, 3.1.3.100). Catalysed by alkaline phosphatase: GJR95_16570; ribosome biogenesis GTPase / thiamine phosphate phosphatase: rsgA (GJR95_04680).
Thiamine => Thiamin diphosphate. ATP + Thiamine <=> AMP + Thiamin diphosphate (R00619, EC 2.7.6.2). Catalysed by thiamine pyrophosphokinase: GJR95_33350.
Thiamin diphosphate => Thiamin monophosphate. Thiamin diphosphate + H2O <=> Thiamin monophosphate + Orthophosphate (R00615, EC 3.6.1.-). Catalysed by ribosome biogenesis GTPase / thiamine phosphate phosphatase: rsgA.
Thiamin diphosphate => Thiamin triphosphate. Thiamin diphosphate + ADP <=> Thiamin triphosphate + AMP (R11319, EC 2.7.4.3). Catalysed by adenylate kinase: GJR95_27030.
Thiamine => 4-Amino-5-hydroxymethyl-2-methylpyrimidine + 5-(2-Hydroxyethyl)-4-methylthiazole. Thiamine + H2O <=> 4-Amino-5-hydroxymethyl-2-methylpyrimidine + 5-(2-Hydroxyethyl)-4-methylthiazole + H+ (R02133, EC 3.5.99.2). Catalysed by thiaminase (transcriptional activator TenA): GJR95_25745.
4-Amino-5-aminomethyl-2-methylpyrimidine => 4-Amino-5-hydroxymethyl-2-methylpyrimidine. 4-Amino-5-aminomethyl-2-methylpyrimidine + H2O <=> 4-Amino-5-hydroxymethyl-2-methylpyrimidine + Ammonia (R09993, EC 3.5.99.2). Catalysed by thiaminase (transcriptional activator TenA): GJR95_25745.
D-Glyceraldehyde 3-phosphate + Pyruvate => 1-Deoxy-D-xylulose 5-phosphate. Pyruvate + D-Glyceraldehyde 3-phosphate <=> 1-Deoxy-D-xylulose 5-phosphate + CO2 (R05636, EC 2.2.1.7). Catalysed by 1-deoxy-D-xylulose-5-phosphate synthase: GJR95_28495.
[Enzyme]-cysteine + L-Cysteine => [Enzyme]-S-sulfanylcysteine. [Enzyme]-cysteine + L-Cysteine <=> [Enzyme]-S-sulfanylcysteine + L-Alanine (R07460, EC 2.8.1.7). Catalysed by cysteine desulfurase: GJR95_01105.

[Modules complete in this genome]
Thiamine salvage pathway, HMP/HET => TMP (M00899)
